Glutathione metabolism in Maribellus luteus

Class: Sulfur metabolism. Proteins placed by automatic annotation (unreviewed entries).

Member: glutathione gamma-glutamate hydrolase (EC 3.4.19.13); gamma-glutamyltransferase (EC 2.3.2.2). Genes: ggt (D1614_17600, A0A399SY35)
  glutathione + H2O = L-cysteinylglycine + L-glutamate [RHEA:28807]
  an S-substituted glutathione + H2O = an S-substituted L-cysteinylglycine + L-glutamate [RHEA:59468]
  an N-terminal (5-L-glutamyl)-[peptide] + an alpha-amino acid = 5-L-glutamyl amino acid + an N-terminal L-alpha-aminoacyl-[peptide] [RHEA:23904]
